Central Metabolism in Bauldia litoralis ATCC 35022
Subsystem of EMBL GEMs Bauldia litoralis ATCC 35022, a genome-scale metabolic model of Bauldia litoralis ATCC 35022. It holds 5 reactions and 8 genes.
The model file names no subsystems; reactions are grouped by the subsystem or pathway that their identifiers have in BiGG, VMH, KEGG or MetaCyc, so a group may be only a fragment of its pathway.

1. Glycerol-3-phosphate dehydrogenase (FAD), EC 1.1.99.5
   FAD + Glycerol 3-phosphate → Dihydroxyacetone phosphate + FADH2  (cytosol)
   Genes: WP_090876170.1 or WP_090877157.1

2. Gamma-hydroxybutyrate dehydrogenase (NADPH), EC 1.1.1.-, 1.1.1.
   H+ + NADPH + Succinic semialdehyde ⇌ Gamma-hydroxybutyrate + NADP+  (cytosol)

3. Inositol 2-dehydrogenase, EC 1.1.1.18
   Myo-Inositol + NAD+ → H+ + NADH + 2-Inosose  (cytosol)
   Genes: WP_090875035.1 or WP_090875946.1 or WP_090876020.1 or WP_090876058.1

4. Pyruvate synthase
   CoA + Pyruvate + Ferredoxin (oxidized form 4:2) → Acetyl-CoA + CO2 + H+ + Ferredoxin (reduced form 4:2)  (cytosol)
   Genes: WP_090877807.1

5. Pyruvate,phosphate dikinase., EC 2.7.9.1
   ATP + Phosphate + Pyruvate → AMP + H+ + Phosphoenolpyruvate + Diphosphate  (cytosol)
   Genes: WP_090876487.1